Organism: Lentzea jiangxiensis. Proteins placed by automatic annotation (unreviewed entries).

Other members. Genes: SAMN05421507_103271 (A0A1H0LD35)

Pathway: phytoene biosynthesis (carotenoid biosynthesis) in Lentzea jiangxiensis.
